One subsystem of EMBL GEMs Nocardia higoensis NBRC 100133, a genome-scale metabolic model of Nocardia higoensis NBRC 100133: 6 reactions and 10 genes.
The model file names no subsystems; reactions are grouped by the subsystem or pathway that their identifiers have in BiGG, VMH, KEGG or MetaCyc, so a group may be only a fragment of its pathway.

1. Fatty acid  CoA ligase  hexadecanoate, EC 6.2.1.3
   ATP + CoA + Hexadecanoate (n-C16:0) → AMP + Palmitoyl-CoA (n-C16:0CoA) + Diphosphate  (cytosol)
   Genes: WP_040794250.1 or WP_040795490.1 or WP_040795874.1 or WP_040795980.1 or WP_040796378.1 or WP_040798646.1 or WP_051027584.1 or WP_051027936.1 or WP_083884281.1

2. Fatty acid  CoA ligase  hexadecenoate
   ATP + CoA + Hexadecenoate (n-C16:1) → AMP + Hexadecenoyl-CoA (n-C16:1CoA) + Diphosphate  (cytosol)
   Genes: WP_040794250.1 or WP_040795490.1 or WP_040798646.1 or WP_051027584.1 or WP_083884281.1

3. Fatty acid  CoA ligase  octadecanoate, EC 6.2.1.3
   ATP + CoA + Octadecanoate (n-C18:0) → AMP + Diphosphate + Stearoyl-CoA (n-C18:0CoA)  (cytosol)
   Genes: WP_040795490.1 or WP_040795980.1

4. Fatty acid  CoA ligase  octadecenoate
   ATP + CoA + Octadecenoate (n-C18:1) → AMP + Octadecenoyl-CoA (n-C18:1CoA) + Diphosphate  (cytosol)
   Genes: WP_040794250.1 or WP_040795490.1 or WP_040795624.1 or WP_040798646.1 or WP_051027584.1 or WP_083884281.1

5. Fatty-acid--CoA ligase
   ATP + CoA + Arachidic acid → AMP + Diphosphate + Arachidyl coenzyme A  (cytosol)
   Genes: WP_040795490.1

6. Fatty-acid--CoA ligase (octanoate), EC 6.2.1.3
   ATP + CoA + Octanoate (n-C8:0) → AMP + Octanoyl-CoA (n-C8:0CoA) + Diphosphate  (cytosol)
   Genes: WP_040795490.1 or WP_051027936.1

Genes: WP_040794250.1, WP_040795490.1, WP_040795874.1, WP_040795980.1, WP_040796378.1, WP_040798646.1, WP_051027584.1, WP_051027936.1, WP_083884281.1, WP_040795624.1

Subsystem: Fatty acid activation